L-valine biosynthesis in Deinococcus aerius

Class: Amino-acid biosynthesis. Proteins placed by automatic annotation (unreviewed entries).

Sub-pathway: L-valine from pyruvate
Step 1 of 4: acetolactate synthase (EC 2.2.1.6). Genes: DAERI_010240 (A0A2I9DDQ2), DAERI_010239 (A0A2I9DPM8)
  2 pyruvate + H(+) = (2S)-2-acetolactate + CO2 [RHEA:25249]
Step 2 of 4: ketol-acid reductoisomerase (NADP(+)) (EC 1.1.1.86); ketol-acid reductoisomerase [NAD(P)(+)] (EC 1.1.1.383). Genes: ilvC (DAERI_010238, A0A2I9D135)
  (2R)-2,3-dihydroxy-3-methylbutanoate + NADP(+) = (2S)-2-acetolactate + NADPH + H(+) [RHEA:22068]
  (2R,3R)-2,3-dihydroxy-3-methylpentanoate + NADP(+) = (S)-2-ethyl-2-hydroxy-3-oxobutanoate + NADPH + H(+) [RHEA:13493]
Step 3 of 4: dihydroxy-acid dehydratase (EC 4.2.1.9). Genes: ilvD (DAERI_030068, A0A2I9CT43)
  (2R,3R)-2,3-dihydroxy-3-methylpentanoate = (S)-3-methyl-2-oxopentanoate + H2O [RHEA:27694]
  (2R)-2,3-dihydroxy-3-methylbutanoate = 3-methyl-2-oxobutanoate + H2O [RHEA:24809]
Step 4 of 4: branched-chain-amino-acid transaminase (EC 2.6.1.42). Genes: DAERI_210053 (A0A2I9DXT9)
  L-valine + 2-oxoglutarate = 3-methyl-2-oxobutanoate + L-glutamate [RHEA:24813]
  L-isoleucine + 2-oxoglutarate = (S)-3-methyl-2-oxopentanoate + L-glutamate [RHEA:24801]
  L-leucine + 2-oxoglutarate = 4-methyl-2-oxopentanoate + L-glutamate [RHEA:18321]
